Pathway: Propanoate metabolism - Halomonas alkalicola
KEGG pathway halw00640
Organism: Halomonas alkalicola (Prokaryotes > Bacteria > other Gammaproteobacteria > Halomonas)
Genes are placed on KEGG's reference pathway by orthology. The organism may not use every step.
Only part of this genome's gene assignments is listed here.
Class: Metabolism > Carbohydrate metabolism

## Methylcitrate cycle (module M00982, complete in this genome)
1) Oxaloacetate + Propanoyl-CoA <=> 2-Methylcitrate. 2-Methylcitrate + CoA <=> Propanoyl-CoA + Oxaloacetate + H2O (R00931, EC 2.3.3.5). Catalysed by 2-methylcitrate synthase: prpC (B6N23_15225).
2) 2-Methylcitrate => 2-Methyl-trans-aconitate. 2-Methylcitrate <=> 2-Methyl-trans-aconitate + H2O (R11263, EC 4.2.1.117). Catalysed by 2-methylcitrate dehydratase (2-methyl-trans-aconitate forming): acnD (B6N23_15230).
3) 2-Methyl-trans-aconitate <=> (Z)-But-2-ene-1,2,3-tricarboxylate (R11264, EC 5.3.3.-). Catalysed by 2-methylaconitate isomerase: prpF (B6N23_15235).
4) (Z)-But-2-ene-1,2,3-tricarboxylate <=> (2S,3R)-3-Hydroxybutane-1,2,3-tricarboxylate. (2S,3R)-3-Hydroxybutane-1,2,3-tricarboxylate <=> (Z)-But-2-ene-1,2,3-tricarboxylate + H2O (R04425, EC 4.2.1.99). Catalysed by aconitate hydratase 2 / 2-methylisocitrate dehydratase: acnB (B6N23_03315); aconitate hydratase A / 2-methylisocitrate dehydratase: acnA (B6N23_12145).
5) (2S,3R)-3-Hydroxybutane-1,2,3-tricarboxylate <=> Succinate. (2S,3R)-3-Hydroxybutane-1,2,3-tricarboxylate <=> Pyruvate + Succinate (R00409, EC 4.1.3.30). Catalysed by isocitrate/methylisocitrate lyase: B6N23_04960; methylisocitrate lyase: prpB (B6N23_15220).
6) Succinate => Fumarate. Quinone + Succinate <=> Hydroquinone + Fumarate (R02164, EC 1.3.5.1). Catalysed by succinate dehydrogenase flavoprotein subunit: sdhA (B6N23_05075); succinate dehydrogenase iron-sulfur subunit: B6N23_05070; succinate dehydrogenase cytochrome b subunit: sdhC (B6N23_05085); succinate dehydrogenase membrane anchor subunit: sdhD (B6N23_05080); succinate dehydrogenase flavoprotein subunit: frdA (B6N23_03685); succinate dehydrogenase iron-sulfur subunit: B6N23_03690; succinate dehydrogenase subunit C: B6N23_03695; succinate dehydrogenase subunit D: frdD (B6N23_03700).
7) Fumarate => (S)-Malate. (S)-Malate <=> Fumarate + H2O (R01082, EC 4.2.1.2). Catalysed by fumarate hydratase, class I: B6N23_00950.
8) (S)-Malate => Oxaloacetate. (S)-Malate + NAD+ <=> Oxaloacetate + NADH + H+ (R00342, EC 1.1.1.37). Catalysed by malate dehydrogenase: B6N23_14360.

## Further reactions
* Propenoyl-CoA <=> 3-Hydroxypropionyl-CoA. 3-Hydroxypropionyl-CoA <=> Propenoyl-CoA + H2O (R03045, EC 4.2.1.17). Catalysed by 3-hydroxyacyl-CoA dehydrogenase / enoyl-CoA hydratase / 3-hydroxybutyryl-CoA epimerase / enoyl-CoA isomerase: fadB (B6N23_15355).
* 3-Oxopropanoate => Acetyl-CoA. 3-Oxopropanoate + CoA + NAD+ <=> Acetyl-CoA + CO2 + NADH + H+ (R00705, EC 1.2.1.18, 1.2.1.27). Catalysed by malonate-semialdehyde dehydrogenase (acetylating) / methylmalonate-semialdehyde dehydrogenase: B6N23_06035, B6N23_08645.
* 3-Oxopropanoate => Acetyl-CoA. 3-Oxopropanoate + CoA + NADP+ <=> Acetyl-CoA + CO2 + NADPH + H+ (R00706, EC 1.2.1.18). Catalysed by malonate-semialdehyde dehydrogenase (acetylating) / methylmalonate-semialdehyde dehydrogenase: B6N23_06035, B6N23_08645.
* Propanoyl-CoA <=> Propionyladenylate. Propionyladenylate + CoA <=> AMP + Propanoyl-CoA (R00926, EC 6.2.1.1). Catalysed by acetyl-CoA synthetase: B6N23_16130.
* Propionyladenylate <=> Propanoate. ATP + Propanoate <=> Diphosphate + Propionyladenylate (R01354, EC 6.2.1.1). Catalysed by acetyl-CoA synthetase: B6N23_16130.
* Propanoate <=> Propanoyl-CoA. ATP + Propanoate + CoA <=> ADP + Orthophosphate + Propanoyl-CoA (R00920, EC 6.2.1.13). Catalysed by acetate---CoA ligase (ADP-forming): B6N23_15750.
* Propanoyl phosphate <=> Propanoyl-CoA. Propanoyl-CoA + Orthophosphate <=> Propanoyl phosphate + CoA (R00921, EC 2.3.1.8). Catalysed by phosphate acetyltransferase: B6N23_11160; phosphate acetyltransferase: pta (B6N23_05640).
* Thiamin diphosphate + 2-Oxobutanoate => 2-(alpha-Hydroxypropyl)thiamine diphosphate. 2-Oxobutanoate + Thiamin diphosphate <=> 2-(alpha-Hydroxypropyl)thiamine diphosphate + CO2 (R10996, EC 1.2.4.4). Catalysed by 2-oxoisovalerate dehydrogenase E1 component: B6N23_15315.
* 2-(alpha-Hydroxypropyl)thiamine diphosphate + Enzyme N6-(lipoyl)lysine <=> Enzyme N6-(S-propyldihydrolipoyl)lysine + Thiamin diphosphate (R10997, EC 1.2.4.4). Catalysed by 2-oxoisovalerate dehydrogenase E1 component: B6N23_15315.
* Propanoate <=> Propanoyl-CoA. Acetyl-CoA + Propanoate <=> Acetate + Propanoyl-CoA (R00928, EC 2.8.3.1). Catalysed by propionate CoA-transferase: B6N23_07115.
* Propanoate <=> Propanoyl phosphate. ATP + Propanoate <=> ADP + Propanoyl phosphate (R01353, EC 2.7.2.1). Catalysed by acetate kinase: B6N23_05635, B6N23_11155.
* beta-Alanine <=> 3-Oxopropanoate. beta-Alanine + 2-Oxoglutarate <=> 3-Oxopropanoate + L-Glutamate (R00908, EC 2.6.1.19). Catalysed by 4-aminobutyrate aminotransferase / (S)-3-amino-2-methylpropionate transaminase / 5-aminovalerate transaminase: gabT (B6N23_13305).
* Acetyl-CoA => Malonyl-CoA. ATP + Acetyl-CoA + HCO3- <=> ADP + Orthophosphate + Malonyl-CoA (R00742, EC 6.4.1.2). Catalysed by acetyl-CoA carboxylase, biotin carboxylase subunit: accC (B6N23_16370); acetyl-CoA carboxylase carboxyl transferase subunit alpha: accA (B6N23_12280); acetyl-CoA carboxylase carboxyl transferase subunit beta: accD (B6N23_16765); acetyl-CoA carboxylase biotin carboxyl carrier protein: accB (B6N23_16375).
* (S)-Methylmalonate semialdehyde => Propanoyl-CoA. (S)-Methylmalonate semialdehyde + CoA + NAD+ <=> Propanoyl-CoA + CO2 + NADH + H+ (R00935, EC 1.2.1.27). Catalysed by malonate-semialdehyde dehydrogenase (acetylating) / methylmalonate-semialdehyde dehydrogenase: B6N23_06035, B6N23_08645.
* Succinate <=> Succinyl-CoA. ATP + Succinate + CoA <=> ADP + Orthophosphate + Succinyl-CoA (R00405, EC 6.2.1.5). Catalysed by succinyl-CoA synthetase alpha subunit: sucD (B6N23_05045); succinyl-CoA synthetase beta subunit: sucC (B6N23_05050).
* (S)-Lactate <=> Lactoyl-CoA. Lactoyl-CoA + Propanoate <=> (S)-Lactate + Propanoyl-CoA (R01449, EC 2.8.3.1). Catalysed by propionate CoA-transferase: B6N23_07115.

## Modules complete in this genome
* Methylcitrate cycle (M00982)
